Haemophilus influenzae 67P56H1
==============================

Carbohydrate-active enzymes of this genome, by CAZy family (locus or protein name [GenBank protein]).
Taxonomy ID: 727
Lineage: cellular organisms; Bacteria; Pseudomonadati; Pseudomonadota; Gammaproteobacteria; Pasteurellales; Pasteurellaceae; Haemophilus
Glycoside Hydrolases (GH) in 9 proteins; GlycosylTransferases (GT) in 37 proteins; Carbohydrate Esterases (CE) in 2 proteins; Carbohydrate-Binding Modules (CBM) in 4 proteins

GH3
  BV134_1064 (NagZ) [AVJ05094.1]
GH23
  BV134_664 (YfhD) [AVJ04716.1]
  BV134_922 [AVJ04953.1]
  BV134_846 [AVJ04879.1]
GH77
  BV134_1627 (MalQ) [AVJ05651.1]
GH102
  BV134_136 (MltA) [AVJ04218.1]
GHnc
  BV134_425 [AVJ04487.1]
GT2
  BV134_1776 [AVJ05798.1]
  BV134_1775 (fragment) [AVJ05797.1]
  BV134_1392 [AVJ05418.1]
  BV134_963 [AVJ04994.1]
  BV134_727 (fragment) [AVJ04766.1]
  BV134_962 [AVJ04993.1]
GT4
  BV134_337 (fragment) [AVJ04399.1]
  BV134_1778 [AVJ05800.1]
GT5
  BV134_1623 (GlgA) [AVJ05647.1]
GT8
  BV134_638 (fragment) [AVJ04691.1]
  BV134_668 (fragment) [AVJ04720.1]
  BV134_1576 [AVJ05600.1]
GT9
  BV134_1187 (RfaF) [AVJ05217.1]
  BV134_365 [AVJ04426.1]
  BV134_635 [AVJ04688.1]
GT19
  BV134_1143 (LpxB) [AVJ05173.1]
GT25
  BV134_338 [AVJ04400.1]
  BV134_1777 [AVJ05799.1]
  BV134_852 [AVJ04883.1]
  BV134_838 [AVJ04871.1]
  BV134_335 [AVJ04397.1]
GT28
  BV134_1219 (MurG) [AVJ05249.1]
GT30
  BV134_725 (WaaA) [AVJ04765.1]
GT35
  BV134_1620 (GlgP) [AVJ05644.1]
GT41
  BV134_1369 [AVJ05395.1]
  BV134_1759 (fragment) [AVJ05781.1]
  BV134_1758 (fragment) [AVJ05780.1]
GT42
  BV134_532 (Cst-II) [AVJ04591.1]
GT51
  BV134_443 (MrcA) [AVJ04504.1]
  BV134_1801 (MrcB) [AVJ05822.1]
  BV134_924 (MtgA) [AVJ04955.1]
GT52
  BV134_1779 [AVJ05801.1]
GT100
  BV134_965 (fragment) [AVJ04996.1]
GT119
  BV134_1218 (FtsW) [AVJ05248.1]
  BV134_33 (MrdB) [AVJ04131.1]
GT121
  BV134_968 [AVJ04999.1]
GTnc
  BV134_1592 (fragment) [AVJ05616.1]
CE9
  BV134_160 (NagA) [AVJ04237.1]
CE11
  BV134_1225 (LpxC) [AVJ05255.1]
CBM48+GH13
  BV134_1625 (GlgX) [AVJ05649.1]
  BV134_1626 (GlgB) [AVJ05650.1]
CBM50
  BV134_781 (NlpD) [AVJ04821.1]
CBM50+CBM50
  BV134_70 [AVJ04167.1]